L-threonine biosynthesis in Roseovarius marisflavi

Class: Amino-acid biosynthesis. Proteins placed by automatic annotation (unreviewed entries).

Sub-pathway: L-threonine from L-aspartate
Step 1 of 5: aspartate kinase (EC 2.7.2.4). Genes: SAMN05444414_102268 (A0A1M6WEE2)
  L-aspartate + ATP = 4-phospho-L-aspartate + ADP [RHEA:23776]
Step 2 of 5: aspartate-semialdehyde dehydrogenase (EC 1.2.1.11). Genes: asd (SAMN05444414_109102, A0A1M6ZBK5)
  L-aspartate 4-semialdehyde + phosphate + NADP(+) = 4-phospho-L-aspartate + NADPH + H(+) [RHEA:24284]
Step 5 of 5: threonine synthase (EC 4.2.3.1). Genes: SAMN05444414_10311 (A0A1M6WN47)
  O-phospho-L-homoserine + H2O = L-threonine + phosphate [RHEA:10840]

Not placed at a step:
Other members. Genes: SAMN05444414_10347 (A0A1M6WQA7)
